Arginine and proline metabolism - Thermococcus radiotolerans
KEGG pathway trl00330
Organism: Thermococcus radiotolerans (Prokaryotes > Archaea > Methanobacteriota > Thermococcus)
Genes are placed on KEGG's reference pathway by orthology. The organism may not use every step.
Class: Metabolism > Amino acid metabolism

[Polyamine biosynthesis, arginine => agmatine => putrescine => spermidine (module M00133, complete in this genome)]
(1) L-Arginine => Agmatine. L-Arginine <=> Agmatine + CO2 (R00566, EC 4.1.1.19). Catalysed by arginine decarboxylase: A3L10_06540.
(2) Agmatine => Putrescine. Agmatine + H2O <=> Putrescine + Urea (R01157, EC 3.5.3.11). Catalysed by agmatinase: A3L10_03740, A3L10_04215.
(3) New starting compound: S-Adenosyl-L-methionine => S-Adenosylmethioninamine. S-Adenosyl-L-methionine + H+ <=> S-Adenosylmethioninamine + CO2 (R00178, EC 4.1.1.50). Catalysed by S-adenosylmethionine decarboxylase: A3L10_09120.
(4) S-Adenosylmethioninamine + Putrescine => Spermidine. S-Adenosylmethioninamine + Putrescine <=> 5'-Methylthioadenosine + Spermidine (R01920, EC 2.5.1.16). Catalysed by spermidine synthase: A3L10_06545.

[Further reactions]
Creatinine <=> Creatine. Creatinine + H2O <=> Creatine (R01884, EC 3.5.2.10). Catalysed by creatinine amidohydrolase: A3L10_06570.
L-erythro-4-Hydroxyglutamate => (4R)-4-Hydroxy-2-oxoglutarate. L-erythro-4-Hydroxyglutamate + 2-Oxoglutarate <=> (4R)-4-Hydroxy-2-oxoglutarate + L-Glutamate (R05052, EC 2.6.1.1). Catalysed by aspartate aminotransferase: A3L10_06370.

[Modules complete in this genome]
Polyamine biosynthesis, arginine => agmatine => putrescine => spermidine (M00133)
